MapMan bin: RNA biosynthesis > transcriptional regulation > transcription factor (MADS/AGL)
Species: Eragrostis curvula
Database: MapMan bin assignment (PLAZA 5.0)
Identifier: 15.5.14
Parent bin: RNA biosynthesis > transcriptional regulation

Genes assigned to this bin (60):
EJB05_48069, EJB05_30646, EJB05_56132, EJB05_01507, EJB05_55068, EJB05_07767, EJB05_16378, EJB05_08462, EJB05_10211, EJB05_50583, EJB05_16423, EJB05_18179, EJB05_39597, EJB05_13740, EJB05_11250, EJB05_39306, EJB05_34008, EJB05_21707, EJB05_37707, EJB05_18010, EJB05_30975, EJB05_38445, EJB05_51077, EJB05_17111, EJB05_51141,
EJB05_25568, EJB05_02797, EJB05_07540, EJB05_56013, EJB05_30976, EJB05_26087, EJB05_50993, EJB05_56464, EJB05_17900, EJB05_30978, EJB05_11410, EJB05_48951, EJB05_02795, EJB05_14498, EJB05_30605, EJB05_54418, EJB05_15815, EJB05_44253, EJB05_44263, EJB05_53193, EJB05_08446, EJB05_14800, EJB05_53197, EJB05_30642, EJB05_32430,
EJB05_30864, EJB05_51001, EJB05_18205, EJB05_45624, EJB05_37622, EJB05_30583, EJB05_46068, EJB05_18001, EJB05_01506, EJB05_42229
